Organism: Micromonospora echinaurantiaca. Proteins placed by automatic annotation (unreviewed entries).

Sub-pathway: FMN from riboflavin (ATP route)
Step 1 of 1: riboflavin kinase (EC 2.7.1.26); FAD synthase (EC 2.7.7.2). Genes: GA0070609_4350 (A0A1C5JDL8)
  riboflavin + ATP = FMN + ADP + H(+) [RHEA:14357]
  FMN + ATP + H(+) = FAD + diphosphate [RHEA:17237]

Pathway: FMN biosynthesis (cofactor biosynthesis) in Micromonospora echinaurantiaca.
